Clusters of the STRING functional association network
Organism: Nesiotobacter exalbescens
Each line gives the genes, then the name.

OKL44918.1 (Thiol:disulfide interchange protein); ccmC (Heme transporter HemC); OKL44921.1 (Heme exporter protein CcmB); ccmA (Cytochrome C biogenesis protein); OKL43185.1 (Hypothetical protein); OKL43186.1 (Cytochrome c-type biogenesis protein); ccmE (Cytochrome c biogenesis protein CcmE); OKL43276.1 (Hypothetical protein) -> Cytochrome complex assembly
OKL45165.1 (Transcriptional regulator); OKL45150.1 (Hypothetical protein); OKL45151.1 (Glutaredoxin); msrA (Peptide-methionine (S)-S-oxide reductase); msrB (Peptide-methionine (R)-S-oxide reductase); msrA-3 (Peptide-methionine (S)-S-oxide reductase) -> Oxidoreductase activity, acting on a sulfur group of donors, disulfide as acceptor, and Predicted permease
OKL42275.1 (Transcriptional regulator); OKL42276.1 (Arsenical-resistance protein); OKL42277.1 (Arsenate reductase (glutaredoxin)); OKL45077.1 (Hypothetical protein); OKL45161.1 (Maleate cis-trans isomerase); OKL45079.1 (Ligand-binding protein SH3); OKL45080.1 (Ligand-binding protein SH3); OKL45081.1 (Thioredoxin); OKL45166.1 (Arsenical resistance protein ArsH); OKL44409.1 (Hypothetical protein); A3843_10290 (Adenylate cyclase); A3843_11875 (NAD(P)H quinone oxidoreductase); OKL43807.1 (ABC transporter permease); OKL43808.1 (Hypothetical protein); OKL42539.1 (Hypothetical protein); OKL42540.1 (Hypothetical protein); OKL42541.1 (Hypothetical protein); OKL42542.1 (Permease); OKL42543.1 (Transcriptional regulator); OKL42718.1 (N-acetylneuraminic acid mutarotase) -> Mixed, incl. Response to arsenic-containing substance, and Small multidrug resistance protein
OKL42275.1 (Transcriptional regulator); OKL42276.1 (Arsenical-resistance protein); OKL42277.1 (Arsenate reductase (glutaredoxin)); OKL45166.1 (Arsenical resistance protein ArsH); OKL44409.1 (Hypothetical protein); OKL42539.1 (Hypothetical protein); OKL42540.1 (Hypothetical protein); OKL42541.1 (Hypothetical protein); OKL42542.1 (Permease); OKL42543.1 (Transcriptional regulator); OKL42718.1 (N-acetylneuraminic acid mutarotase) -> Mixed, incl. Response to arsenic-containing substance, and Helix_turn_helix, Arsenical Resistance Operon Repressor
OKL42275.1 (Transcriptional regulator); OKL42276.1 (Arsenical-resistance protein); OKL42277.1 (Arsenate reductase (glutaredoxin)); OKL45166.1 (Arsenical resistance protein ArsH); OKL42540.1 (Hypothetical protein) -> Response to arsenic-containing substance, and Sodium Bile acid symporter family
OKL42539.1 (Hypothetical protein); OKL42541.1 (Hypothetical protein); OKL42542.1 (Permease); OKL42543.1 (Transcriptional regulator); OKL42718.1 (N-acetylneuraminic acid mutarotase) -> Mixed, incl. Predicted permease, and Cell aggregation
clpB (ATP-dependent chaperone ClpB); OKL44786.1 (Heat-shock protein); hrcA (Heat-inducible transcriptional repressor HrcA); clpP-2 (ATP-dependent Clp protease proteolytic subunit); OKL42584.1 (Molecular chaperone DnaJ) -> Mixed, incl. Clp protease, and MreB/Mbl protein
OKL45077.1 (Hypothetical protein); OKL45161.1 (Maleate cis-trans isomerase); OKL45079.1 (Ligand-binding protein SH3); OKL45080.1 (Ligand-binding protein SH3); OKL45081.1 (Thioredoxin); A3843_10290 (Adenylate cyclase) -> Mixed, incl. Small multidrug resistance protein, and ArsC family
OKL45442.1 (Hypothetical protein); OKL44873.1 (Hypothetical protein); OKL44874.1 (Metal-transporting ATPase); OKL44711.1 (Transcriptional regulator); OKL43967.1 (Copper-transporting ATPase) -> Heavy metal-associated domain superfamily, and Replication protein C
OKL42748.1 (Hypothetical protein); OKL42749.1 (Toxin); OKL42750.1 (Regulator); OKL42751.1 (Transcriptional regulator); OKL42752.1 (Glyoxalase); OKL45792.1 (Hypothetical protein); OKL45741.1 (Hypothetical protein); OKL45233.1 (Carbonate dehydratase); OKL45261.1 (Hypothetical protein); OKL45274.1 (Hypothetical protein); OKL45275.1 (Hypothetical protein); OKL45357.1 (Universal stress protein UspA); OKL45358.1 (BCCT transporter); OKL45611.1 (TetR family transcriptional regulator); OKL45612.1 (Hypothetical protein); OKL45360.1 (Hypothetical protein); azoR (FMN-dependent NADH-azoreductase); OKL45440.1 (Quercetin 2,3-dioxygenase); OKL45492.1 (Transcriptional regulator); OKL45560.1 (Hypothetical protein); OKL45561.1 (Transcriptional regulator); OKL45040.1 (Hypothetical protein); OKL45049.1 (Hypothetical protein); OKL45050.1 (Hypothetical protein); OKL44412.1 (Carboxymuconolactone decarboxylase); OKL44704.1 (Alpha/beta hydrolase); OKL44577.1 (Hypothetical protein); OKL44719.1 (Hypothetical protein); OKL44012.1 (Hypothetical protein); OKL44136.1 (Hypothetical protein); OKL44013.1 (Hypothetical protein); OKL44014.1 (Hypothetical protein); OKL44092.1 (Hypothetical protein); OKL43393.1 (Glutathione-dependent reductase); OKL43443.1 (Hypothetical protein); OKL43061.1 (MFS transporter); OKL43152.1 (Hypothetical protein); OKL43160.1 (Hypothetical protein); OKL43161.1 (Twin-arginine translocation pathway signal); OKL43184.1 (Osmotically inducible protein C); OKL42853.1 (YHS domain-containing protein); OKL42612.1 (Hypothetical protein); OKL42689.1 (Hypothetical protein); OKL42740.1 (Hypothetical protein); OKL42690.1 (ABC transporter ATP-binding protein); OKL42691.1 (Hypothetical protein); OKL42692.1 (Alkaline phosphatase) -> Mostly uncharacterized, incl. Oxidoreductase activity, acting on single donors with incorporation of molecular oxygen, and Alpha/Beta hydrolase fold
OKL45792.1 (Hypothetical protein); OKL45741.1 (Hypothetical protein); OKL45233.1 (Carbonate dehydratase); OKL45274.1 (Hypothetical protein); OKL45275.1 (Hypothetical protein); OKL45357.1 (Universal stress protein UspA); OKL45358.1 (BCCT transporter); OKL45611.1 (TetR family transcriptional regulator); OKL45612.1 (Hypothetical protein); OKL45360.1 (Hypothetical protein); OKL45492.1 (Transcriptional regulator); OKL45560.1 (Hypothetical protein); OKL45561.1 (Transcriptional regulator); OKL45040.1 (Hypothetical protein); OKL45049.1 (Hypothetical protein); OKL45050.1 (Hypothetical protein); OKL44412.1 (Carboxymuconolactone decarboxylase); OKL44704.1 (Alpha/beta hydrolase); OKL44719.1 (Hypothetical protein); OKL44012.1 (Hypothetical protein); OKL44136.1 (Hypothetical protein); OKL44013.1 (Hypothetical protein); OKL44014.1 (Hypothetical protein); OKL44092.1 (Hypothetical protein); OKL43443.1 (Hypothetical protein); OKL43061.1 (MFS transporter); OKL43160.1 (Hypothetical protein); OKL43161.1 (Twin-arginine translocation pathway signal); OKL43184.1 (Osmotically inducible protein C); OKL42853.1 (YHS domain-containing protein); OKL42689.1 (Hypothetical protein); OKL42740.1 (Hypothetical protein); OKL42690.1 (ABC transporter ATP-binding protein); OKL42691.1 (Hypothetical protein); OKL42692.1 (Alkaline phosphatase) -> Mostly uncharacterized, incl. Alpha/Beta hydrolase fold, and Dephosphorylation
OKL45792.1 (Hypothetical protein); OKL45741.1 (Hypothetical protein); OKL45357.1 (Universal stress protein UspA); OKL45358.1 (BCCT transporter); OKL45611.1 (TetR family transcriptional regulator); OKL45612.1 (Hypothetical protein); OKL45360.1 (Hypothetical protein); OKL45492.1 (Transcriptional regulator); OKL45049.1 (Hypothetical protein); OKL45050.1 (Hypothetical protein); OKL43443.1 (Hypothetical protein); OKL43160.1 (Hypothetical protein); OKL43161.1 (Twin-arginine translocation pathway signal); OKL42689.1 (Hypothetical protein); OKL42740.1 (Hypothetical protein); OKL42690.1 (ABC transporter ATP-binding protein); OKL42691.1 (Hypothetical protein); OKL42692.1 (Alkaline phosphatase) -> Mostly uncharacterized, incl. Dephosphorylation, and Copper chaperone PCuAC
OKL45792.1 (Hypothetical protein); OKL45741.1 (Hypothetical protein); OKL45492.1 (Transcriptional regulator); OKL45049.1 (Hypothetical protein); OKL45050.1 (Hypothetical protein); OKL43443.1 (Hypothetical protein); OKL43160.1 (Hypothetical protein); OKL43161.1 (Twin-arginine translocation pathway signal); OKL42689.1 (Hypothetical protein); OKL42740.1 (Hypothetical protein); OKL42690.1 (ABC transporter ATP-binding protein); OKL42691.1 (Hypothetical protein); OKL42692.1 (Alkaline phosphatase) -> Mostly uncharacterized, incl. Copper chaperone PCuAC, and Alkaline phosphatase activity
OKL42689.1 (Hypothetical protein); OKL42740.1 (Hypothetical protein); OKL42690.1 (ABC transporter ATP-binding protein); OKL42691.1 (Hypothetical protein); OKL42692.1 (Alkaline phosphatase) -> Mixed, incl. Copper chaperone PCuAC, and Alkaline phosphatase activity
OKL45357.1 (Universal stress protein UspA); OKL45358.1 (BCCT transporter); OKL45611.1 (TetR family transcriptional regulator); OKL45612.1 (Hypothetical protein); OKL45360.1 (Hypothetical protein) -> Mixed, incl. Transcriptional regulator TetR, C-terminal, Proteobacteria type, and SCP-2 sterol transfer family
OKL45233.1 (Carbonate dehydratase); OKL45274.1 (Hypothetical protein); OKL45275.1 (Hypothetical protein); OKL45560.1 (Hypothetical protein); OKL45561.1 (Transcriptional regulator); OKL45040.1 (Hypothetical protein); OKL44412.1 (Carboxymuconolactone decarboxylase); OKL44704.1 (Alpha/beta hydrolase); OKL44719.1 (Hypothetical protein); OKL44012.1 (Hypothetical protein); OKL44136.1 (Hypothetical protein); OKL44013.1 (Hypothetical protein); OKL44014.1 (Hypothetical protein); OKL44092.1 (Hypothetical protein); OKL43061.1 (MFS transporter); OKL43184.1 (Osmotically inducible protein C); OKL42853.1 (YHS domain-containing protein) -> Mostly uncharacterized, incl. Serine aminopeptidase, S33, and YHS domain
OKL45274.1 (Hypothetical protein); OKL45275.1 (Hypothetical protein); OKL45560.1 (Hypothetical protein); OKL45561.1 (Transcriptional regulator); OKL44719.1 (Hypothetical protein); OKL43061.1 (MFS transporter) -> Mixed, incl. Adenylylsulfate kinase activity, and Methyltransferase small domain
OKL45233.1 (Carbonate dehydratase); OKL44012.1 (Hypothetical protein); OKL44136.1 (Hypothetical protein); OKL44013.1 (Hypothetical protein); OKL44014.1 (Hypothetical protein) -> Mixed, incl. P-type ion transporter activity, and Xylose isomerase-like superfamily
OKL42748.1 (Hypothetical protein); OKL42749.1 (Toxin); OKL42750.1 (Regulator); OKL42751.1 (Transcriptional regulator); OKL42752.1 (Glyoxalase); OKL45261.1 (Hypothetical protein); azoR (FMN-dependent NADH-azoreductase); OKL45440.1 (Quercetin 2,3-dioxygenase); OKL44577.1 (Hypothetical protein); OKL43393.1 (Glutathione-dependent reductase); OKL43152.1 (Hypothetical protein); OKL42612.1 (Hypothetical protein) -> Mixed, incl. Pirin, and SpoVT-AbrB domain
azoR (FMN-dependent NADH-azoreductase); OKL45440.1 (Quercetin 2,3-dioxygenase); OKL44577.1 (Hypothetical protein); OKL43393.1 (Glutathione-dependent reductase); OKL43152.1 (Hypothetical protein) -> Pirin, and Glutathione S-transferase, C-terminal domain
OKL42748.1 (Hypothetical protein); OKL42749.1 (Toxin); OKL42750.1 (Regulator); OKL42751.1 (Transcriptional regulator); OKL42752.1 (Glyoxalase) -> Mixed, incl. SpoVT-AbrB domain, and Toxin-antitoxin complex
OKL45613.1 (GNAT family acetyltransferase); OKL45515.1 (Hypothetical protein); OKL45516.1 (Hypothetical protein); OKL45543.1 (Acetyltransferase); OKL44810.1 (NTP pyrophosphohydrolase); OKL44883.1 (Hypothetical protein); OKL44194.1 (GNAT family acetyltransferase); OKL44691.1 (Acetyltransferase); OKL44336.1 (Hypothetical protein); OKL44337.1 (Hypothetical protein); OKL44338.1 (Hypothetical protein); OKL44496.1 (DeoR family transcriptional regulator); OKL44599.1 (Hypothetical protein); OKL43916.1 (Acetyltransferase); OKL44088.1 (Hypothetical protein); OKL44089.1 (DeoR family transcriptional regulator); OKL43351.1 (Hypothetical protein); OKL43352.1 (Hypothetical protein); OKL42500.1 (GCN5 family acetyltransferase) -> Mixed, incl. DeoR C terminal sensor domain, and Acetyltransferase (GNAT) domain
OKL45613.1 (GNAT family acetyltransferase); OKL45515.1 (Hypothetical protein); OKL45516.1 (Hypothetical protein); OKL44810.1 (NTP pyrophosphohydrolase); OKL44883.1 (Hypothetical protein); OKL44691.1 (Acetyltransferase); OKL44336.1 (Hypothetical protein); OKL44337.1 (Hypothetical protein); OKL44338.1 (Hypothetical protein); OKL44496.1 (DeoR family transcriptional regulator); OKL44599.1 (Hypothetical protein); OKL43351.1 (Hypothetical protein); OKL43352.1 (Hypothetical protein); OKL42500.1 (GCN5 family acetyltransferase) -> DeoR C terminal sensor domain, and Acetyltransferase (GNAT) domain
OKL45613.1 (GNAT family acetyltransferase); OKL44336.1 (Hypothetical protein); OKL44337.1 (Hypothetical protein); OKL44338.1 (Hypothetical protein); OKL44599.1 (Hypothetical protein); OKL42500.1 (GCN5 family acetyltransferase) -> Acetyltransferase (GNAT) domain, and Spermine catabolic process
OKL45515.1 (Hypothetical protein); OKL45516.1 (Hypothetical protein); OKL44883.1 (Hypothetical protein); OKL44496.1 (DeoR family transcriptional regulator); OKL43351.1 (Hypothetical protein); OKL43352.1 (Hypothetical protein) -> DeoR C terminal sensor domain
OKL45326.1 (Hypothetical protein); OKL45523.1 (Multidrug ABC transporter ATP-binding protein); OKL45524.1 (Hypothetical protein); OKL45634.1 (ATPase); OKL45566.1 (Hypothetical protein); OKL45567.1 (Deoxyribodipyrimidine photolyase); OKL45570.1 (Transcriptional regulator); OKL45641.1 (RNA polymerase subunit sigma-70); OKL45571.1 (NAD/FAD-binding protein); OKL45572.1 (Hypothetical protein); OKL45573.1 (Hypothetical protein); OKL45574.1 (Hypothetical protein); OKL45642.1 (Hypothetical protein); OKL45575.1 (Hypothetical protein); OKL45576.1 (Hypothetical protein); OKL45126.1 (Hypothetical protein); OKL45127.1 (Hypothetical protein); OKL45128.1 (Hypothetical protein); OKL45129.1 (Hypothetical protein); OKL44904.1 (Cyclopropane-fatty-acyl-phospholipid synthase); OKL44911.1 (Protein tyrosine phosphatase); OKL44362.1 (Deoxyribodipyrimidine photolyase); OKL44141.1 (ABC transporter); OKL43388.1 (Hypothetical protein); OKL43389.1 (Hypothetical protein); OKL43390.1 (Hypothetical protein); OKL43391.1 (Hypothetical protein); OKL43392.1 (Hypothetical protein); OKL43302.1 (Hypothetical protein); OKL43297.1 (Hypothetical protein); OKL43051.1 (Metal ABC transporter permease); OKL42717.1 (Radical SAM protein); OKL42532.1 (Hypothetical protein); OKL42533.1 (Hypothetical protein); OKL42538.1 (Hypothetical protein); OKL42633.1 (Metallophosphatase); OKL42634.1 (DNA ligase-associated DEXH box helicase); OKL42635.1 (Hypothetical protein); OKL42636.1 (Hypothetical protein); OKL42638.1 (Disulfide bond formation protein DsbA); OKL42639.1 (Hypothetical protein) -> Mostly uncharacterized, incl. ABC transporter transmembrane region, and Mycolic acid cyclopropane synthase
OKL45523.1 (Multidrug ABC transporter ATP-binding protein); OKL45524.1 (Hypothetical protein); OKL45566.1 (Hypothetical protein); OKL45567.1 (Deoxyribodipyrimidine photolyase); OKL45570.1 (Transcriptional regulator); OKL45641.1 (RNA polymerase subunit sigma-70); OKL45571.1 (NAD/FAD-binding protein); OKL45572.1 (Hypothetical protein); OKL45573.1 (Hypothetical protein); OKL45574.1 (Hypothetical protein); OKL45642.1 (Hypothetical protein); OKL45575.1 (Hypothetical protein); OKL45576.1 (Hypothetical protein); OKL45126.1 (Hypothetical protein); OKL45127.1 (Hypothetical protein); OKL45128.1 (Hypothetical protein); OKL45129.1 (Hypothetical protein); OKL44904.1 (Cyclopropane-fatty-acyl-phospholipid synthase); OKL44911.1 (Protein tyrosine phosphatase); OKL44362.1 (Deoxyribodipyrimidine photolyase); OKL44141.1 (ABC transporter); OKL43302.1 (Hypothetical protein); OKL43297.1 (Hypothetical protein); OKL43051.1 (Metal ABC transporter permease); OKL42717.1 (Radical SAM protein); OKL42532.1 (Hypothetical protein); OKL42533.1 (Hypothetical protein); OKL42633.1 (Metallophosphatase); OKL42634.1 (DNA ligase-associated DEXH box helicase); OKL42635.1 (Hypothetical protein); OKL42636.1 (Hypothetical protein); OKL42638.1 (Disulfide bond formation protein DsbA); OKL42639.1 (Hypothetical protein) -> Mostly uncharacterized, incl. ABC transporter transmembrane region, and Mycolic acid cyclopropane synthase
OKL45523.1 (Multidrug ABC transporter ATP-binding protein); OKL45524.1 (Hypothetical protein); OKL45566.1 (Hypothetical protein); OKL45567.1 (Deoxyribodipyrimidine photolyase); OKL45570.1 (Transcriptional regulator); OKL45641.1 (RNA polymerase subunit sigma-70); OKL45571.1 (NAD/FAD-binding protein); OKL45572.1 (Hypothetical protein); OKL45573.1 (Hypothetical protein); OKL45574.1 (Hypothetical protein); OKL45642.1 (Hypothetical protein); OKL45575.1 (Hypothetical protein); OKL45576.1 (Hypothetical protein); OKL44904.1 (Cyclopropane-fatty-acyl-phospholipid synthase); OKL44911.1 (Protein tyrosine phosphatase); OKL44362.1 (Deoxyribodipyrimidine photolyase); OKL44141.1 (ABC transporter); OKL43302.1 (Hypothetical protein); OKL43297.1 (Hypothetical protein); OKL43051.1 (Metal ABC transporter permease) -> Mixed, incl. ABC transporter transmembrane region, and Mycolic acid cyclopropane synthase
OKL45566.1 (Hypothetical protein); OKL45567.1 (Deoxyribodipyrimidine photolyase); OKL45570.1 (Transcriptional regulator); OKL45641.1 (RNA polymerase subunit sigma-70); OKL45571.1 (NAD/FAD-binding protein); OKL45572.1 (Hypothetical protein); OKL45573.1 (Hypothetical protein); OKL45574.1 (Hypothetical protein); OKL45642.1 (Hypothetical protein); OKL45575.1 (Hypothetical protein); OKL45576.1 (Hypothetical protein); OKL44904.1 (Cyclopropane-fatty-acyl-phospholipid synthase); OKL43302.1 (Hypothetical protein); OKL43297.1 (Hypothetical protein) -> Mixed, incl. Mycolic acid cyclopropane synthase, and SnoaL-like domain
OKL45570.1 (Transcriptional regulator); OKL45641.1 (RNA polymerase subunit sigma-70); OKL45571.1 (NAD/FAD-binding protein); OKL45572.1 (Hypothetical protein); OKL45573.1 (Hypothetical protein); OKL45574.1 (Hypothetical protein) -> Mixed, incl. Sigma-70, region 4, and Mycolic acid cyclopropane synthase
OKL45523.1 (Multidrug ABC transporter ATP-binding protein); OKL45524.1 (Hypothetical protein); OKL44911.1 (Protein tyrosine phosphatase); OKL44362.1 (Deoxyribodipyrimidine photolyase); OKL44141.1 (ABC transporter); OKL43051.1 (Metal ABC transporter permease) -> ABC transporter transmembrane region, and DNA photolyase
OKL45126.1 (Hypothetical protein); OKL45127.1 (Hypothetical protein); OKL45128.1 (Hypothetical protein); OKL45129.1 (Hypothetical protein); OKL42717.1 (Radical SAM protein); OKL42532.1 (Hypothetical protein); OKL42533.1 (Hypothetical protein); OKL42633.1 (Metallophosphatase); OKL42634.1 (DNA ligase-associated DEXH box helicase); OKL42635.1 (Hypothetical protein); OKL42636.1 (Hypothetical protein); OKL42638.1 (Disulfide bond formation protein DsbA); OKL42639.1 (Hypothetical protein) -> Mostly uncharacterized, incl. HCCA isomerase/glutathione S-transferase kappa, and Sporulation
OKL42633.1 (Metallophosphatase); OKL42634.1 (DNA ligase-associated DEXH box helicase); OKL42635.1 (Hypothetical protein); OKL42636.1 (Hypothetical protein); OKL42638.1 (Disulfide bond formation protein DsbA); OKL42639.1 (Hypothetical protein) -> Mixed, incl. HCCA isomerase/glutathione S-transferase kappa, and DEAD/DEAH box helicase domain
OKL43388.1 (Hypothetical protein); OKL43389.1 (Hypothetical protein); OKL43390.1 (Hypothetical protein); OKL43391.1 (Hypothetical protein); OKL43392.1 (Hypothetical protein) -> Mixed, incl. Methyltransferase domain, and Glycolipid metabolic process
rbsA (Ribose ABC transporter ATP-binding protein); OKL45863.1 (Ribose ABC transporter); OKL45870.1 (Ribose ABC transporter permease); OKL45871.1 (Sugar transporter); OKL45872.1 (Sugar ABC transporter substrate-binding protein); OKL45864.1 (Shikimate dehydrogenase); OKL45865.1 (Aminopeptidase); OKL45178.1 (Hypothetical protein); OKL45179.1 (Transketolase); OKL45180.1 (Transketolase); mtnA (S-methyl-5-thioribose-1-phosphate isomerase); mtnK (S-methyl-5-thioribose kinase); OKL45183.1 (LacI family transcriptional regulator); OKL45184.1 (Sugar ABC transporter permease); OKL45185.1 (Hypothetical protein); OKL45187.1 (Hypothetical protein); rbsK (Ribokinase); OKL45058.1 (Transcriptional regulator); OKL45059.1 (D-ribose ABC transporter substrate-binding protein); OKL45060.1 (Ribose ABC transporter permease); OKL45061.1 (D-xylose ABC transporter ATP-binding protein); rbsD (D-ribose pyranase); OKL44960.1 (BMP family ABC transporter substrate-binding protein); OKL44212.1 (Sugar ABC transporter permease); OKL44213.1 (Sugar ABC transporter permease); OKL44670.1 (Heme ABC transporter ATP-binding protein); OKL44214.1 (BMP family ABC transporter substrate-binding protein); OKL44708.1 (LacI family transcriptional regulator); OKL44512.1 (Lipase); OKL44513.1 (Sugar ABC transporter permease); OKL44514.1 (Sugar ABC transporter permease); OKL44515.1 (Hypothetical protein); A3843_11175 (Hypothetical protein); OKL43872.1 (Sugar ABC transporter ATP-binding protein); OKL43873.1 (ABC transporter permease); OKL43874.1 (ABC transporter permease); xylG (D-xylose ABC transporter ATP-binding protein); OKL43852.1 (Sugar ABC transporter permease); OKL43783.1 (Hypothetical protein); OKL43837.1 (Sugar ABC transporter permease); OKL43784.1 (Sugar ABC transporter permease); OKL43838.1 (Sugar ABC transporter ATP-binding protein); OKL43839.1 (Sugar ABC transporter substrate-binding protein); OKL43396.1 (Hypothetical protein); OKL43397.1 (ABC transporter permease); OKL43398.1 (Hypothetical protein); OKL43399.1 (Autoinducer 2-binding protein lsrB); OKL43418.1 (BMP family ABC transporter substrate-binding protein); OKL43419.1 (BMP family ABC transporter substrate-binding protein); OKL43420.1 (ABC transporter permease); OKL43421.1 (Sugar ABC transporter permease); OKL43692.1 (ABC transporter) -> Mixed, incl. ABC transporter, permease, and Periplasmic binding protein-like I
rbsA (Ribose ABC transporter ATP-binding protein); OKL45863.1 (Ribose ABC transporter); OKL45870.1 (Ribose ABC transporter permease); OKL45871.1 (Sugar transporter); OKL45872.1 (Sugar ABC transporter substrate-binding protein); OKL45864.1 (Shikimate dehydrogenase); OKL45865.1 (Aminopeptidase); OKL45178.1 (Hypothetical protein); OKL45179.1 (Transketolase); OKL45180.1 (Transketolase); mtnA (S-methyl-5-thioribose-1-phosphate isomerase); mtnK (S-methyl-5-thioribose kinase); OKL45183.1 (LacI family transcriptional regulator); OKL45184.1 (Sugar ABC transporter permease); OKL45185.1 (Hypothetical protein); OKL45187.1 (Hypothetical protein); rbsK (Ribokinase); OKL45058.1 (Transcriptional regulator); OKL45059.1 (D-ribose ABC transporter substrate-binding protein); OKL45060.1 (Ribose ABC transporter permease); OKL45061.1 (D-xylose ABC transporter ATP-binding protein); rbsD (D-ribose pyranase); OKL44708.1 (LacI family transcriptional regulator); OKL44512.1 (Lipase); OKL44513.1 (Sugar ABC transporter permease); OKL44514.1 (Sugar ABC transporter permease); OKL44515.1 (Hypothetical protein); xylG (D-xylose ABC transporter ATP-binding protein); OKL43852.1 (Sugar ABC transporter permease); OKL43783.1 (Hypothetical protein); OKL43837.1 (Sugar ABC transporter permease); OKL43784.1 (Sugar ABC transporter permease); OKL43838.1 (Sugar ABC transporter ATP-binding protein); OKL43839.1 (Sugar ABC transporter substrate-binding protein); OKL43396.1 (Hypothetical protein); OKL43397.1 (ABC transporter permease); OKL43398.1 (Hypothetical protein); OKL43399.1 (Autoinducer 2-binding protein lsrB) -> Mixed, incl. ABC transporter, permease, and Pentose transmembrane transport
rbsA (Ribose ABC transporter ATP-binding protein); OKL45863.1 (Ribose ABC transporter); OKL45870.1 (Ribose ABC transporter permease); OKL45871.1 (Sugar transporter); OKL45872.1 (Sugar ABC transporter substrate-binding protein); OKL45864.1 (Shikimate dehydrogenase); OKL45865.1 (Aminopeptidase); rbsK (Ribokinase); OKL45058.1 (Transcriptional regulator); OKL45059.1 (D-ribose ABC transporter substrate-binding protein); OKL45060.1 (Ribose ABC transporter permease); OKL45061.1 (D-xylose ABC transporter ATP-binding protein); rbsD (D-ribose pyranase); OKL44708.1 (LacI family transcriptional regulator); OKL44512.1 (Lipase); OKL44513.1 (Sugar ABC transporter permease); OKL44514.1 (Sugar ABC transporter permease); OKL44515.1 (Hypothetical protein); xylG (D-xylose ABC transporter ATP-binding protein); OKL43852.1 (Sugar ABC transporter permease); OKL43783.1 (Hypothetical protein); OKL43837.1 (Sugar ABC transporter permease); OKL43784.1 (Sugar ABC transporter permease); OKL43838.1 (Sugar ABC transporter ATP-binding protein); OKL43839.1 (Sugar ABC transporter substrate-binding protein); OKL43396.1 (Hypothetical protein); OKL43397.1 (ABC transporter permease); OKL43398.1 (Hypothetical protein); OKL43399.1 (Autoinducer 2-binding protein lsrB) -> Mixed, incl. Branched-chain amino acid transport system / permease component, and Pentose transmembrane transport
